Siroheme biosynthesis in Peptoniphilus asaccharolyticus DSM 20463

Class: Porphyrin-containing compound metabolism. Proteins placed by automatic annotation (unreviewed entries).

Other members. Genes: SAMN00017477_0202 (A0A1W1UGK1)
